Multi-process regulation > TOR (Target Of Rapamycin) signalling > TOR kinase substrates
Sorghum bicolor, MapMan bin assignment (PLAZA 5.0)

Identifier: 27.10.2
Parent bin: Multi-process regulation > TOR (Target Of Rapamycin) signalling
Child terms with annotated genes: Multi-process regulation > TOR (Target Of Rapamycin) signalling > TOR kinase substrates > TOR-dependent ribosomal protein S6 kinase (S6K) (2); Multi-process regulation > TOR (Target Of Rapamycin) signalling > TOR kinase substrates > S6K-dependent protein translation regulator (MRF) (3)

Multi-process regulation > TOR (Target Of Rapamycin) signalling > TOR kinase substrates > TOR-dependent ribosomal protein S6 kinase (S6K) (2):
- LOC110431642 (serine/threonine-protein kinase AtPK2/AtPK19-like)
- LOC8074458 (serine/threonine-protein kinase AtPK2/AtPK19)

Multi-process regulation > TOR (Target Of Rapamycin) signalling > TOR kinase substrates > S6K-dependent protein translation regulator (MRF) (3):
LOC8066122, LOC8073676, LOC8085285
